Siroheme biosynthesis in Lautropia dentalis

Class: Porphyrin-containing compound metabolism. Proteins placed by automatic annotation (unreviewed entries).

Sub-pathway: sirohydrochlorin from precorrin-2
Step 1 of 1: precorrin-2 dehydrogenase (EC 1.3.1.76). Genes: EHV23_13895 (A0A426FNY4)
  precorrin-2 + NAD(+) = sirohydrochlorin + NADH + 2 H(+) [RHEA:15613]
